EMBL GEMs Prauserella marina DSM 45268: Vitamins and Cofactor Biosynthesis
Organism: Prauserella marina DSM 45268
6 reactions and 4 genes.
The model file names no subsystems; reactions are grouped by the subsystem or pathway that their identifiers have in BiGG, VMH, KEGG or MetaCyc, so a group may be only a fragment of its pathway.

- CoA + H2O → 2 H+ + Pantetheine 4'-phosphate + Adenosine 3',5'-bisphosphate in the cytosol. Acyl Carrier Protein Synthase (EC 3.6.1.-), encoded by WP_091807733.1.
- 4-Amino-5-hydroxymethyl-2-methylpyrimidine + CTP → 4-Amino-2-methyl-5-phosphomethylpyrimidine + CDP + H+ in the cytosol. Hydroxymethylpyrimidine kinase (CTP), encoded by WP_091803258.1.
- 4-Amino-5-hydroxymethyl-2-methylpyrimidine + UTP → 4-Amino-2-methyl-5-phosphomethylpyrimidine + H+ + UDP in the cytosol. Hydroxymethylpyrimidine kinase (UTP), encoded by WP_091803258.1.
- 4-Amino-5-hydroxymethyl-2-methylpyrimidine + GTP → 4-Amino-2-methyl-5-phosphomethylpyrimidine + GDP + H+ in the cytosol. Hydroxymethylpyrimidine kinase (GTP), encoded by WP_091803258.1.
- 2-C-methyl-D-erythritol 2,4-cyclodiphosphate + H+ + Ferredoxin (reduced form 4:2) → 1-hydroxy-2-methyl-2-(E)-butenyl 4-diphosphate + H2O + Ferredoxin (oxidized form 4:2) in the cytosol. 2C-methyl-D-erythritol 2,4 cyclodiphosphate dehydratase, encoded by WP_091800125.1.
- D-4'-Phosphopantothenate + CTP + L-Cysteine → N-((R)-4-Phosphopantothenoyl)-L-cysteine + CDP + H+ + Phosphate in the cytosol. Phosphopantothenate-cysteine ligase (EC 6.3.2.5), encoded by WP_091808483.1.

Genes: WP_091807733.1, WP_091803258.1, WP_091800125.1, WP_091808483.1